Pathway: Protein export - Gymnodinialimonas ceratoperidinii
KEGG pathway gce03060
Organism: Gymnodinialimonas ceratoperidinii (Prokaryotes > Bacteria > Alphaproteobacteria > Gymnodinialimonas)
Genes are placed on KEGG's reference pathway by orthology. The organism may not use every step.
Class: Genetic Information Processing > Folding, sorting and degradation

[Genes]
* secY (KYE46_17230): preprotein translocase subunit SecY [K03076]
* secE (KYE46_17455): preprotein translocase subunit SecE [K03073]
* secG (KYE46_06735): preprotein translocase subunit SecG [K03075]
* secD (KYE46_15120): protein translocase subunit SecD [K03072]
* secF (KYE46_15115): protein translocase subunit SecF [K03074]
* yajC (KYE46_15125): preprotein translocase subunit YajC [K03210]
* yidC (KYE46_17110): membrane protein insertase YidC [K03217]
* secA (KYE46_02140): preprotein translocase subunit SecA [K03070; EC 7.4.2.8]
* KYE46_16345: preprotein translocase subunit SecA [K03070; EC 7.4.2.8]
* secB (KYE46_01665): protein-export chaperone SecB [K03071]
* ffh (KYE46_16685): signal recognition particle protein [K03106; EC 3.6.5.4]
* ftsY (KYE46_14650): signal recognition particle-docking protein FtsY [K03110]
* KYE46_14675: twin-arginine translocase TatA/TatE family subunit [K03116]
* tatB (KYE46_14670): Sec-independent protein translocase protein TatB [K03117]
* tatC (KYE46_14665): twin-arginine translocase subunit TatC [K03118]
* lepB (KYE46_00155): signal peptidase I [K03100; EC 3.4.21.89]
* lspA (KYE46_02690): signal peptidase II [K03101; EC 3.4.23.36]
